A KEGG organism pathway
Organism: Okeanomitos corallinicola (Prokaryotes > Bacteria > Cyanobacteriota > Okeanomitos)
Derived from the reference map by orthology, which does not show that the pathway is active here.
Only part of this genome's gene assignments is listed here.

Reaction sequence 1 (genes listed for only part of it)
Step 1: Acetyl-[acyl-carrier protein] + Malonyl-[acyl-carrier protein] => Acetoacetyl-[acp]. Reaction R04355.
Step 2: Acetoacetyl-[acp] <=> (3R)-3-Hydroxybutanoyl-[acyl-carrier protein]. (3R)-3-Hydroxybutanoyl-[acyl-carrier protein] + NADP+ <=> Acetoacetyl-[acp] + NADPH + H+ (R04533, EC 1.1.1.100). Catalysed by 3-oxoacyl-[acyl-carrier protein] reductase: fabG (WJM97_16375).
Step 3: (3R)-3-Hydroxybutanoyl-[acyl-carrier protein] <=> But-2-enoyl-[acyl-carrier protein]. (3R)-3-Hydroxybutanoyl-[acyl-carrier protein] <=> But-2-enoyl-[acyl-carrier protein] + H2O (R04428, EC 4.2.1.59). Catalysed by 3-hydroxyacyl-[acyl-carrier-protein] dehydratase: fabZ (WJM97_10025).
Step 4: But-2-enoyl-[acyl-carrier protein] <=> Butyryl-[acp]. Butyryl-[acp] + NAD+ <=> But-2-enoyl-[acyl-carrier protein] + NADH + H+ (R04429, EC 1.3.1.9). Catalysed by enoyl-[acyl-carrier protein] reductase I: fabI (WJM97_11845). Alternatively: Butyryl-[acp] + NADP+ <=> But-2-enoyl-[acyl-carrier protein] + NADPH + H+ (R04430, EC 1.3.1.10). Catalysed by enoyl-[acyl-carrier protein] reductase I: fabI.
Step 5: Butyryl-[acp] + Malonyl-[acyl-carrier protein] => 3-Oxohexanoyl-[acp]. Reaction R04952.
Step 6: 3-Oxohexanoyl-[acp] <=> (3R)-3-Hydroxyhexanoyl-[acyl-carrier protein]. (3R)-3-Hydroxyhexanoyl-[acyl-carrier protein] + NADP+ <=> 3-Oxohexanoyl-[acp] + NADPH + H+ (R04953, EC 1.1.1.100). Catalysed by 3-oxoacyl-[acyl-carrier protein] reductase: fabG.
Step 7: (3R)-3-Hydroxyhexanoyl-[acyl-carrier protein] <=> trans-Hex-2-enoyl-[acp]. (3R)-3-Hydroxyhexanoyl-[acyl-carrier protein] <=> trans-Hex-2-enoyl-[acp] + H2O (R04954, EC 4.2.1.59). Catalysed by 3-hydroxyacyl-[acyl-carrier-protein] dehydratase: fabZ.
Step 8: trans-Hex-2-enoyl-[acp] <=> Hexanoyl-[acp]. Hexanoyl-[acp] + NAD+ <=> trans-Hex-2-enoyl-[acp] + NADH + H+ (R04955, EC 1.3.1.9). Catalysed by enoyl-[acyl-carrier protein] reductase I: fabI. Alternatively: Hexanoyl-[acp] + NADP+ <=> trans-Hex-2-enoyl-[acp] + NADPH + H+ (R04956, EC 1.3.1.10). Catalysed by enoyl-[acyl-carrier protein] reductase I: fabI.
Step 9: Hexanoyl-[acp] + Malonyl-[acyl-carrier protein] => 3-Oxooctanoyl-[acp]. Reaction R04957.
Step 10: 3-Oxooctanoyl-[acp] <=> (3R)-3-Hydroxyoctanoyl-[acyl-carrier protein]. (3R)-3-Hydroxyoctanoyl-[acyl-carrier protein] + NADP+ <=> 3-Oxooctanoyl-[acp] + NADPH + H+ (R04536, EC 1.1.1.100). Catalysed by 3-oxoacyl-[acyl-carrier protein] reductase: fabG.
Step 11: (3R)-3-Hydroxyoctanoyl-[acyl-carrier protein] <=> trans-Oct-2-enoyl-[acp]. (3R)-3-Hydroxyoctanoyl-[acyl-carrier protein] <=> trans-Oct-2-enoyl-[acp] + H2O (R04537, EC 4.2.1.59). Catalysed by 3-hydroxyacyl-[acyl-carrier-protein] dehydratase: fabZ.
Step 12: trans-Oct-2-enoyl-[acp] <=> Octanoyl-[acp]. Octanoyl-[acp] + NAD+ <=> trans-Oct-2-enoyl-[acp] + NADH + H+ (R04958, EC 1.3.1.9). Catalysed by enoyl-[acyl-carrier protein] reductase I: fabI. Alternatively: Octanoyl-[acp] + NADP+ <=> trans-Oct-2-enoyl-[acp] + NADPH + H+ (R04959, EC 1.3.1.10). Catalysed by enoyl-[acyl-carrier protein] reductase I: fabI.
Step 13: Octanoyl-[acp] + Malonyl-[acyl-carrier protein] => 3-Oxodecanoyl-[acp]. Reaction R04960.
Step 14: 3-Oxodecanoyl-[acp] <=> (3R)-3-Hydroxydecanoyl-[acyl-carrier protein]. (3R)-3-Hydroxydecanoyl-[acyl-carrier protein] + NADP+ <=> 3-Oxodecanoyl-[acp] + NADPH (R04534, EC 1.1.1.100). Catalysed by 3-oxoacyl-[acyl-carrier protein] reductase: fabG.
Step 15: (3R)-3-Hydroxydecanoyl-[acyl-carrier protein] <=> trans-Dec-2-enoyl-[acp]. (3R)-3-Hydroxydecanoyl-[acyl-carrier protein] <=> trans-Dec-2-enoyl-[acp] + H2O (R04535, EC 4.2.1.59). Catalysed by 3-hydroxyacyl-[acyl-carrier-protein] dehydratase: fabZ.
Step 16: trans-Dec-2-enoyl-[acp] <=> Decanoyl-[acp]. Decanoyl-[acp] + NAD+ <=> trans-Dec-2-enoyl-[acp] + NADH + H+ (R04961, EC 1.3.1.9). Catalysed by enoyl-[acyl-carrier protein] reductase I: fabI. Alternatively: Decanoyl-[acp] + NADP+ <=> trans-Dec-2-enoyl-[acp] + NADPH + H+ (R04962, EC 1.3.1.10). Catalysed by enoyl-[acyl-carrier protein] reductase I: fabI.
Step 17: Decanoyl-[acp] + Malonyl-[acyl-carrier protein] => 3-Oxododecanoyl-[acp]. Reaction R04963.
Step 18: 3-Oxododecanoyl-[acp] <=> (3R)-3-Hydroxydodecanoyl-[acyl-carrier protein]. (3R)-3-Hydroxydodecanoyl-[acyl-carrier protein] + NADP+ <=> 3-Oxododecanoyl-[acp] + NADPH + H+ (R04964, EC 1.1.1.100). Catalysed by 3-oxoacyl-[acyl-carrier protein] reductase: fabG.
Step 19: (3R)-3-Hydroxydodecanoyl-[acyl-carrier protein] <=> trans-Dodec-2-enoyl-[acp]. (3R)-3-Hydroxydodecanoyl-[acyl-carrier protein] <=> trans-Dodec-2-enoyl-[acp] + H2O (R04965, EC 4.2.1.59). Catalysed by 3-hydroxyacyl-[acyl-carrier-protein] dehydratase: fabZ.
Step 20: trans-Dodec-2-enoyl-[acp] <=> Dodecanoyl-[acyl-carrier protein]. Dodecanoyl-[acyl-carrier protein] + NAD+ <=> trans-Dodec-2-enoyl-[acp] + NADH + H+ (R04724, EC 1.3.1.9). Catalysed by enoyl-[acyl-carrier protein] reductase I: fabI. Alternatively: Dodecanoyl-[acyl-carrier protein] + NADP+ <=> trans-Dodec-2-enoyl-[acp] + NADPH + H+ (R04725, EC 1.3.1.10). Catalysed by enoyl-[acyl-carrier protein] reductase I: fabI.
Step 21: Dodecanoyl-[acyl-carrier protein] + Malonyl-[acyl-carrier protein] => 3-Oxotetradecanoyl-[acp]. Reaction R04726.
Step 22: 3-Oxotetradecanoyl-[acp] <=> (3R)-3-Hydroxytetradecanoyl-[acyl-carrier protein]. (3R)-3-Hydroxytetradecanoyl-[acyl-carrier protein] + NADP+ <=> 3-Oxotetradecanoyl-[acp] + NADPH + H+ (R04566, EC 1.1.1.100). Catalysed by 3-oxoacyl-[acyl-carrier protein] reductase: fabG.
Step 23: (3R)-3-Hydroxytetradecanoyl-[acyl-carrier protein] <=> trans-Tetradec-2-enoyl-[acp]. (3R)-3-Hydroxytetradecanoyl-[acyl-carrier protein] <=> trans-Tetradec-2-enoyl-[acp] + H2O (R04568, EC 4.2.1.59). Catalysed by 3-hydroxyacyl-[acyl-carrier-protein] dehydratase: fabZ.
Step 24: trans-Tetradec-2-enoyl-[acp] <=> Tetradecanoyl-[acp]. Tetradecanoyl-[acp] + NAD+ <=> trans-Tetradec-2-enoyl-[acp] + NADH + H+ (R04966, EC 1.3.1.9). Catalysed by enoyl-[acyl-carrier protein] reductase I: fabI. Alternatively: Tetradecanoyl-[acp] + NADP+ <=> trans-Tetradec-2-enoyl-[acp] + NADPH + H+ (R04967, EC 1.3.1.10). Catalysed by enoyl-[acyl-carrier protein] reductase I: fabI.
Step 25: Tetradecanoyl-[acp] + Malonyl-[acyl-carrier protein] => 3-Oxohexadecanoyl-[acp]. Reaction R04968.
Step 26: 3-Oxohexadecanoyl-[acp] <=> (3R)-3-Hydroxypalmitoyl-[acyl-carrier protein]. (3R)-3-Hydroxypalmitoyl-[acyl-carrier protein] + NADP+ <=> 3-Oxohexadecanoyl-[acp] + NADPH + H+ (R04543, EC 1.1.1.100). Catalysed by 3-oxoacyl-[acyl-carrier protein] reductase: fabG.
Step 27: (3R)-3-Hydroxypalmitoyl-[acyl-carrier protein] <=> trans-Hexadec-2-enoyl-[acp]. (3R)-3-Hydroxypalmitoyl-[acyl-carrier protein] <=> trans-Hexadec-2-enoyl-[acp] + H2O (R04544, EC 4.2.1.59). Catalysed by 3-hydroxyacyl-[acyl-carrier-protein] dehydratase: fabZ.
Step 28: trans-Hexadec-2-enoyl-[acp] <=> Hexadecanoyl-[acp]. Hexadecanoyl-[acp] + NAD+ <=> trans-Hexadec-2-enoyl-[acp] + NADH + H+ (R04969, EC 1.3.1.9). Catalysed by enoyl-[acyl-carrier protein] reductase I: fabI. Alternatively: Hexadecanoyl-[acp] + NADP+ <=> trans-Hexadec-2-enoyl-[acp] + NADPH + H+ (R04970, EC 1.3.1.10). Catalysed by enoyl-[acyl-carrier protein] reductase I: fabI.

Further reactions
- Acetyl-CoA <=> Malonyl-CoA. ATP + Acetyl-CoA + HCO3- <=> ADP + Orthophosphate + Malonyl-CoA (R00742, EC 6.4.1.2). Catalysed by acetyl-CoA carboxylase, biotin carboxylase subunit: accC (WJM97_01435); acetyl-CoA carboxylase carboxyl transferase subunit beta: accD (WJM97_12165); acetyl-CoA carboxylase biotin carboxyl carrier protein: accB (WJM97_05755).
- Malonyl-CoA => Malonyl-[acyl-carrier protein]. Malonyl-CoA + Acyl-carrier protein <=> CoA + Malonyl-[acyl-carrier protein] (R01626, EC 2.3.1.39). Catalysed by [acyl-carrier-protein] S-malonyltransferase: fabD (WJM97_06840).
- Hexadecanoic acid => Palmitoyl-CoA. ATP + Hexadecanoic acid + CoA <=> AMP + Palmitoyl-CoA + Diphosphate (R01280, EC 6.2.1.3). Catalysed by long-chain-fatty-acid---CoA ligase: WJM97_22200.
- 3-Oxoacyl-[acyl-carrier protein] <=> (3R)-3-Hydroxyacyl-[acyl-carrier protein]. (3R)-3-Hydroxyacyl-[acyl-carrier protein] + NADP+ <=> 3-Oxoacyl-[acyl-carrier protein] + NADPH + H+ (R02767, EC 1.1.1.100). Catalysed by 3-oxoacyl-[acyl-carrier protein] reductase: fabG.
- (3R)-3-Hydroxyacyl-[acyl-carrier protein] <=> trans-2,3-Dehydroacyl-[acyl-carrier protein]. (3R)-3-Hydroxyacyl-[acyl-carrier protein] <=> trans-2,3-Dehydroacyl-[acyl-carrier protein] + H2O (R10208, EC 4.2.1.59). Catalysed by 3-hydroxyacyl-[acyl-carrier-protein] dehydratase: fabZ.
- trans-2,3-Dehydroacyl-[acyl-carrier protein] <=> Acyl-[acyl-carrier protein]. Acyl-[acyl-carrier protein] + NAD+ <=> trans-2,3-Dehydroacyl-[acyl-carrier protein] + NADH + H+ (R01403, EC 1.3.1.9). Catalysed by enoyl-[acyl-carrier protein] reductase I: fabI.
- trans-2,3-Dehydroacyl-[acyl-carrier protein] <=> Acyl-[acyl-carrier protein]. Acyl-[acyl-carrier protein] + NADP+ <=> trans-2,3-Dehydroacyl-[acyl-carrier protein] + NADPH + H+ (R01404, EC 1.3.1.10). Catalysed by enoyl-[acyl-carrier protein] reductase I: fabI.
- 3-Oxostearoyl-[acp] <=> (3R)-3-Hydroxyoctadecanoyl-[acyl-carrier protein]. 3-Oxostearoyl-[acp] + NADPH + H+ <=> (3R)-3-Hydroxyoctadecanoyl-[acyl-carrier protein] + NADP+ (R07763, EC 1.1.1.100). Catalysed by 3-oxoacyl-[acyl-carrier protein] reductase: fabG.
- (3R)-3-Hydroxyoctadecanoyl-[acyl-carrier protein] <=> (2E)-Octadecenoyl-[acp]. (3R)-3-Hydroxyoctadecanoyl-[acyl-carrier protein] <=> (2E)-Octadecenoyl-[acp] + H2O (R07764, EC 2.3.1.-, 4.2.1.-). Catalysed by 3-hydroxyacyl-[acyl-carrier-protein] dehydratase: fabZ.
- (2E)-Octadecenoyl-[acp] <=> Octadecanoyl-[acyl-carrier protein]. (2E)-Octadecenoyl-[acp] + NADH + H+ <=> Octadecanoyl-[acyl-carrier protein] + NAD+ (R07765, EC 1.3.1.9). Catalysed by enoyl-[acyl-carrier protein] reductase I: fabI.
- Long-chain fatty acid => Long-chain acyl-CoA. ATP + Long-chain fatty acid + CoA <=> AMP + Diphosphate + Long-chain acyl-CoA (R00390, EC 6.2.1.3). Catalysed by long-chain-fatty-acid---CoA ligase: WJM97_22200.

This pathway is Fatty acid biosynthesis - Okeanomitos corallinicola.
KEGG pathway ocf00061
Class: Metabolism > Lipid metabolism

Modules complete in this genome
- beta-Oxidation, acyl-CoA synthesis (M00086)
- Fatty acid biosynthesis, elongation (M00083)
